Cysteine Metabolism in Ilumatobacter coccineus YM16 304
Subsystem of EMBL GEMs Ilumatobacter coccineus YM16 304, a genome-scale metabolic model of Ilumatobacter coccineus YM16 304. It holds 10 reactions and 17 genes.
The model file names no subsystems; reactions are grouped by the subsystem or pathway that their identifiers have in BiGG, VMH, KEGG or MetaCyc, so a group may be only a fragment of its pathway.

1. Alanyl aminopeptidase (cys-gly) (AMPTASECG), EC 3.4.13.18
   Cys-Gly + H2O → L-Cysteine + Glycine  (cytosol)
   Genes: WP_015442473.1 or WP_083908224.1

2. Cysteine Desulfhydrase (CYSDS), EC 4.4.1.8
   L-Cysteine + H2O → Hydrogen sulfide + Ammonium + Pyruvate  (cytosol)
   Genes: WP_015440783.1

3. Cysteine synthase (CYSS), EC 2.5.1.65
   O-Acetyl-L-serine + Hydrogen sulfide → Acetate + L-Cysteine + H+  (cytosol)
   Genes: WP_041299958.1 or WP_083908590.1

4. Sulfate adenyltransferase (SADT2), EC 2.7.7.4
   ATP + GTP + H2O + Sulfate → Adenosine 5'-phosphosulfate + GDP + Phosphate + Diphosphate  (cytosol)
   Genes: WP_015440347.1 or (WP_015441151.1 and WP_015442849.1)

5. Adenylyl-sulfate kinase (ADSK), EC 2.7.1.25
   Adenosine 5'-phosphosulfate + ATP → ADP + H+ + 3'-Phosphoadenylyl sulfate  (cytosol)
   Genes: WP_015441770.1

6. Phosphoadenylyl-sulfate reductase (thioredoxin) (PAPSR), EC 1.8.4.8
   3'-Phosphoadenylyl sulfate + Reduced thioredoxin → 2 H+ + Adenosine 3',5'-bisphosphate + Sulfite + Oxidized thioredoxin  (cytosol)
   Genes: WP_015443068.1 or WP_015443843.1

7. 3',5'-bisphosphate nucleotidase (BPNT), EC 3.1.3.7
   H2O + Adenosine 3',5'-bisphosphate → AMP + Phosphate  (cytosol)
   Genes: WP_015442287.1

8. Sulfite reductase  NADPH2 (SULR), EC 1.8.1.2
   5 H+ + 3 NADPH + Sulfite → 3 H2O + Hydrogen sulfide + 3 NADP+  (cytosol)
   Genes: WP_015443069.1

9. Serine O-acetyltransferase (SERAT), EC 2.3.1.30
   Acetyl-CoA + L-Serine ⇌ O-Acetyl-L-serine + CoA  (cytosol)
   Genes: WP_015441008.1 or WP_015441009.1 or WP_015443407.1

10. O-acetyl-L-serine sulfhydrylase (SLCYSS), EC 2.5.1.47
   O-Acetyl-L-serine + Thiosulfate → Acetate + S-Sulfo-L-cysteine  (cytosol)
   Genes: WP_051071321.1